Organism: Kocuria rhizophila DC2201. Proteins placed by automatic annotation (unreviewed entries).

Member: cytochrome-c oxidase (EC 7.1.1.9). Genes: ctaD (KRH_12850, B2GHS9)
  4 Fe(II)-[cytochrome c] + O2 + 8 H(+)(in) = 4 Fe(III)-[cytochrome c] + 2 H2O + 4 H(+)(out) [RHEA:11436]

Pathway: oxidative phosphorylation (energy metabolism) in Kocuria rhizophila DC2201.
